Pathway: Glycolysis / Gluconeogenesis - Mesomycoplasma neurolyticum
KEGG pathway mnu00010
Organism: Mesomycoplasma neurolyticum (Prokaryotes > Bacteria > Mycoplasmatota > Mesomycoplasma)
The steps and any description are KEGG's general ones. This genome's genes are matched to them by orthology.
Class: Metabolism > Carbohydrate metabolism

Glycolysis (Embden-Meyerhof pathway), glucose => pyruvate (module M00001, complete in this genome)
1) alpha-D-Glucose => alpha-D-Glucose 6-phosphate. ATP + alpha-D-Glucose <=> ADP + alpha-D-Glucose 6-phosphate (R01786, EC 2.7.1.2). Catalysed by glucokinase: suk (NCTC10166_00246).
2) alpha-D-Glucose 6-phosphate <=> D-Fructose 6-phosphate (R13199, EC 5.3.1.9). Catalysed by glucose-6-phosphate isomerase: pgi (NCTC10166_00630).
3) D-Fructose 6-phosphate => D-Fructose 1,6-bisphosphate. ATP + D-Fructose 6-phosphate <=> ADP + D-Fructose 1,6-bisphosphate (R00756, EC 2.7.1.11). Catalysed by 6-phosphofructokinase 1: pfkA_1 (NCTC10166_00061), pfkA_2 (NCTC10166_00858).
4) D-Fructose 1,6-bisphosphate <=> Glycerone phosphate + D-Glyceraldehyde 3-phosphate (R01068, EC 4.1.2.13). Catalysed by fructose-bisphosphate aldolase, class II: fba (NCTC10166_00701).
5) Glycerone phosphate <=> D-Glyceraldehyde 3-phosphate. D-Glyceraldehyde 3-phosphate <=> Glycerone phosphate (R01015, EC 5.3.1.1). Catalysed by triosephosphate isomerase (TIM): tpiA (NCTC10166_00236).
6) D-Glyceraldehyde 3-phosphate <=> 3-Phospho-D-glyceroyl phosphate. D-Glyceraldehyde 3-phosphate + Orthophosphate + NAD+ <=> 3-Phospho-D-glyceroyl phosphate + NADH + H+ (R01061, EC 1.2.1.12). Catalysed by glyceraldehyde 3-phosphate dehydrogenase (phosphorylating): gap (NCTC10166_00350).
7) 3-Phospho-D-glyceroyl phosphate <=> 3-Phospho-D-glycerate. ATP + 3-Phospho-D-glycerate <=> ADP + 3-Phospho-D-glyceroyl phosphate (R01512, EC 2.7.2.3). Catalysed by phosphoglycerate kinase: pgk (NCTC10166_00102).
8) 3-Phospho-D-glycerate <=> 2-Phospho-D-glycerate. 2-Phospho-D-glycerate <=> 3-Phospho-D-glycerate (R01518, EC 5.4.2.12). Catalysed by 2,3-bisphosphoglycerate-independent phosphoglycerate mutase: pgm (NCTC10166_00536).
9) 2-Phospho-D-glycerate <=> Phosphoenolpyruvate. 2-Phospho-D-glycerate <=> Phosphoenolpyruvate + H2O (R00658, EC 4.2.1.11). Catalysed by enolase 1/2/3: eno (NCTC10166_00497).
10) Phosphoenolpyruvate => Pyruvate. ATP + Pyruvate <=> ADP + Phosphoenolpyruvate (R00200, EC 2.7.1.40). Catalysed by pyruvate kinase: pyk (NCTC10166_00160).

Pyruvate oxidation, pyruvate => acetyl-CoA (module M00307, complete in this genome)
1) Pyruvate + Thiamin diphosphate => 2-(alpha-Hydroxyethyl)thiamine diphosphate. Pyruvate + Thiamin diphosphate <=> 2-(alpha-Hydroxyethyl)thiamine diphosphate + CO2 (R00014, EC 1.2.4.1). Catalysed by pyruvate dehydrogenase E1 component subunit alpha: pdhA (NCTC10166_00003); pyruvate dehydrogenase E1 component subunit beta: pdhB (NCTC10166_00004).
2) 2-(alpha-Hydroxyethyl)thiamine diphosphate + Enzyme N6-(lipoyl)lysine <=> [Dihydrolipoyllysine-residue acetyltransferase] S-acetyldihydrolipoyllysine + Thiamin diphosphate (R03270, EC 1.2.4.1). Catalysed by pyruvate dehydrogenase E1 component subunit alpha: pdhA; pyruvate dehydrogenase E1 component subunit beta: pdhB.
3) [Dihydrolipoyllysine-residue acetyltransferase] S-acetyldihydrolipoyllysine <=> Acetyl-CoA + Enzyme N6-(dihydrolipoyl)lysine. Acetyl-CoA + Enzyme N6-(dihydrolipoyl)lysine <=> CoA + [Dihydrolipoyllysine-residue acetyltransferase] S-acetyldihydrolipoyllysine (R02569, EC 2.3.1.12). Catalysed by pyruvate dehydrogenase E2 component (dihydrolipoyllysine-residue acetyltransferase): pdhC_1 (NCTC10166_00005).
Alternative to steps 1-3: Pyruvate => Acetyl-CoA. Pyruvate + CoA + NAD+ <=> Acetyl-CoA + CO2 + NADH + H+ (R00209, EC 1.2.1.104). Catalysed by pyruvate dehydrogenase E1 component subunit alpha: pdhA; pyruvate dehydrogenase E1 component subunit beta: pdhB; dihydrolipoyl dehydrogenase: pdhC_2 (NCTC10166_00006), trxB_2 (NCTC10166_00354); pyruvate dehydrogenase E2 component (dihydrolipoyllysine-residue acetyltransferase): pdhC_1.
4) Enzyme N6-(dihydrolipoyl)lysine <=> Enzyme N6-(lipoyl)lysine. Enzyme N6-(dihydrolipoyl)lysine + NAD+ <=> Enzyme N6-(lipoyl)lysine + NADH + H+ (R07618, EC 1.8.1.4). Catalysed by dihydrolipoyl dehydrogenase: pdhC_2, trxB_2.

Further reactions
beta-D-Glucose => beta-D-Glucose 6-phosphate. ATP + beta-D-Glucose <=> ADP + beta-D-Glucose 6-phosphate (R01600, EC 2.7.1.2). Catalysed by glucokinase: suk.
alpha-D-Glucose 6-phosphate <=> beta-D-Glucose 6-phosphate (R02739, EC 5.3.1.9). Catalysed by glucose-6-phosphate isomerase: pgi.
alpha-D-Glucose 6-phosphate <=> beta-D-Fructose 6-phosphate (R02740, EC 5.3.1.9). Catalysed by glucose-6-phosphate isomerase: pgi.
(S)-Lactate <=> Pyruvate. (S)-Lactate + NAD+ <=> Pyruvate + NADH + H+ (R00703, EC 1.1.1.27). Catalysed by L-lactate dehydrogenase: ldh (NCTC10166_00093).
D-Glucose 1-phosphate <=> alpha-D-Glucose 6-phosphate (R00959, EC 5.4.2.2). Catalysed by phosphoglucomutase: pgcA (NCTC10166_00498).
D-Glucose => alpha-D-Glucose 6-phosphate. Protein N(pi)-phospho-L-histidine + D-Glucose <=> Protein histidine + alpha-D-Glucose 6-phosphate (R02738, EC 2.7.1.199). Catalysed by glucose PTS system EIICB or EIICBA component: ptsG (NCTC10166_00027); glucose PTS system EIICBA or EIICB component: bglP (NCTC10166_00216).

Modules complete in this genome
Glycolysis, core module involving three-carbon compounds (M00002)
Glycolysis (Embden-Meyerhof pathway), glucose => pyruvate (M00001)
Pyruvate oxidation, pyruvate => acetyl-CoA (M00307)
